5-phospho-alpha-D-ribose 1-diphosphate biosynthesis in Succiniclasticum ruminis

Class: Metabolic intermediate biosynthesis. Proteins placed by automatic annotation (unreviewed entries).

Sub-pathway: 5-phospho-alpha-D-ribose 1-diphosphate from D-ribose 5-phosphate (route I)
Step 1 of 1: ribose-phosphate diphosphokinase (EC 2.7.6.1). Genes: prs (SAMN04487864_101264, A0A1G6HUT7)
  D-ribose 5-phosphate + ATP = 5-phospho-alpha-D-ribose 1-diphosphate + AMP + H(+) [RHEA:15609]

Not placed at a step:
Member: phosphopentomutase (EC 5.4.2.7). Genes: deoB (SAMN04487864_10588, A0A1G6KT50)
  2-deoxy-alpha-D-ribose 1-phosphate = 2-deoxy-D-ribose 5-phosphate [RHEA:27658]
  alpha-D-ribose 1-phosphate = D-ribose 5-phosphate [RHEA:18793]
